Protein homeostasis > ubiquitin-proteasome system > ubiquitin-fold protein deconjugation > ubiquitin deconjugation > UBP deubiquitinase activities > deubiquitinase (UBP23)
Solanum tuberosum, MapMan bin assignment (PLAZA 5.0)

Identifier: 19.2.3.1.1.8
Parent bin: Protein homeostasis > ubiquitin-proteasome system > ubiquitin-fold protein deconjugation > ubiquitin deconjugation > UBP deubiquitinase activities

Genes assigned to this bin (1):
- LOC102589967 (ubiquitin carboxyl-terminal hydrolase 23)
